A KEGG organism pathway
Organism: Aeromonas rivuli (Prokaryotes > Bacteria > other Gammaproteobacteria > Aeromonas)
Genes are placed on KEGG's reference pathway by orthology. The organism may not use every step.

[Reaction sequence 1]
(1) D-Fructose 6-phosphate + D-Glyceraldehyde 3-phosphate <=> D-Erythrose 4-phosphate + D-Xylulose 5-phosphate (R01067, EC 2.2.1.1). Catalysed by transketolase: tkt (KYK33_15140).
(2) D-Erythrose 4-phosphate + D-Fructose 6-phosphate <=> Sedoheptulose 7-phosphate + D-Glyceraldehyde 3-phosphate. Sedoheptulose 7-phosphate + D-Glyceraldehyde 3-phosphate <=> D-Erythrose 4-phosphate + D-Fructose 6-phosphate (R08575, EC 2.2.1.2). Catalysed by transaldolase: tal (KYK33_15200).
(3) Sedoheptulose 7-phosphate + D-Glyceraldehyde 3-phosphate <=> D-Ribose 5-phosphate + D-Xylulose 5-phosphate (R01641, EC 2.2.1.1). Catalysed by transketolase: tkt.
(4) D-Xylulose 5-phosphate <=> D-Ribulose 5-phosphate. D-Ribulose 5-phosphate <=> D-Xylulose 5-phosphate (R01529, EC 5.1.3.1). Catalysed by ribulose-phosphate 3-epimerase: rpe (KYK33_15435).
(5) D-Ribulose 5-phosphate <=> D-Ribose 5-phosphate. D-Ribose 5-phosphate <=> D-Ribulose 5-phosphate (R01056, EC 5.3.1.6). Catalysed by ribose 5-phosphate isomerase A: rpiA (KYK33_12355).

[Reaction sequence 2 (genes listed for only part of it)]
(1) beta-D-Glucose 6-phosphate => D-Glucono-1,5-lactone 6-phosphate. Reaction R02736 or R10907. No gene is listed for this step.
(2) D-Glucono-1,5-lactone 6-phosphate => 6-Phospho-D-gluconate. D-Glucono-1,5-lactone 6-phosphate + H2O <=> 6-Phospho-D-gluconate (R02035, EC 3.1.1.31). Catalysed by 6-phosphogluconolactonase: KYK33_06495.
(3) 6-Phospho-D-gluconate => D-Ribulose 5-phosphate. Reaction R01528 or R10221. No gene is listed for this step.
(4) D-Ribulose 5-phosphate <=> D-Xylulose 5-phosphate. Reaction R01529 (rpe), as in step 4 of reaction sequence 1.
(5) From the product of step 3: D-Ribulose 5-phosphate <=> D-Ribose 5-phosphate. Reaction R01056 (rpiA), as in step 5 of reaction sequence 1.
(6) D-Ribose 5-phosphate + D-Xylulose 5-phosphate <=> Sedoheptulose 7-phosphate + D-Glyceraldehyde 3-phosphate. Reaction R01641 (tkt), as in step 3 of reaction sequence 1.
(7) Sedoheptulose 7-phosphate + D-Glyceraldehyde 3-phosphate <=> D-Erythrose 4-phosphate + D-Fructose 6-phosphate. Reaction R08575 (tal), as in step 2 of reaction sequence 1.
(8) D-Erythrose 4-phosphate + D-Xylulose 5-phosphate <=> D-Fructose 6-phosphate + D-Glyceraldehyde 3-phosphate. Reaction R01067 (tkt), as in step 1 of reaction sequence 1.
(9) D-Fructose 6-phosphate <=> alpha-D-Glucose 6-phosphate. alpha-D-Glucose 6-phosphate <=> D-Fructose 6-phosphate (R13199, EC 5.3.1.9). Catalysed by glucose-6-phosphate isomerase: pgi (KYK33_00465).
(10) alpha-D-Glucose 6-phosphate <=> beta-D-Glucose 6-phosphate (R02739, EC 5.3.1.9). Catalysed by glucose-6-phosphate isomerase: pgi.

[Reaction sequence 3 (genes listed for only part of it)]
(1) D-Ribulose 5-phosphate + Formaldehyde <=> D-arabino-Hex-3-ulose 6-phosphate. Reaction R05338. No gene is listed for this step.
(2) D-arabino-Hex-3-ulose 6-phosphate <=> D-Fructose 6-phosphate. Reaction R05339. No gene is listed for this step.
(3) D-Fructose 6-phosphate => D-Fructose 1,6-bisphosphate. ATP + D-Fructose 6-phosphate <=> ADP + D-Fructose 1,6-bisphosphate (R00756, EC 2.7.1.11). Catalysed by 6-phosphofructokinase 1: pfkA (KYK33_10950).
(4) D-Fructose 1,6-bisphosphate <=> D-Glyceraldehyde 3-phosphate. D-Fructose 1,6-bisphosphate <=> Glycerone phosphate + D-Glyceraldehyde 3-phosphate (R01068, EC 4.1.2.13). Catalysed by fructose-bisphosphate aldolase, class II: fbaA (KYK33_16805).

[Further reactions]
  2-Dehydro-3-deoxy-6-phospho-D-gluconate <=> D-Glyceraldehyde 3-phosphate + Pyruvate (R05605, EC 4.1.2.14). Catalysed by 2-dehydro-3-deoxyphosphogluconate aldolase / (4S)-4-hydroxy-2-oxoglutarate aldolase: KYK33_15395, KYK33_18685.
  D-Ribose 5-phosphate <=> 5-Phospho-alpha-D-ribose 1-diphosphate. ATP + D-Ribose 5-phosphate <=> AMP + 5-Phospho-alpha-D-ribose 1-diphosphate (R01049, EC 2.7.6.1). Catalysed by ribose-phosphate pyrophosphokinase: KYK33_15270.
  2-Dehydro-3-deoxy-D-gluconate => 2-Dehydro-3-deoxy-6-phospho-D-gluconate. ATP + 2-Dehydro-3-deoxy-D-gluconate <=> ADP + 2-Dehydro-3-deoxy-6-phospho-D-gluconate (R01541, EC 2.7.1.45). Catalysed by 2-dehydro-3-deoxygluconokinase: KYK33_15390.
  D-Fructose 1,6-bisphosphate => D-Fructose 6-phosphate. D-Fructose 1,6-bisphosphate + H2O <=> D-Fructose 6-phosphate + Orthophosphate (R00762, EC 3.1.3.11). Catalysed by fructose-1,6-bisphosphatase II: glpX (KYK33_01425); fructose-1,6-bisphosphatase I: fbp (KYK33_10425).
  alpha-D-Glucose 6-phosphate <=> beta-D-Fructose 6-phosphate (R02740, EC 5.3.1.9). Catalysed by glucose-6-phosphate isomerase: pgi.
  D-Ribose <=> D-Ribose 5-phosphate. ATP + D-Ribose <=> ADP + D-Ribose 5-phosphate (R01051, EC 2.7.1.15). Catalysed by ribokinase: rbsK (KYK33_09955).
  alpha-D-Ribose 1-phosphate <=> D-Ribose 5-phosphate (R01057, EC 5.4.2.2, 5.4.2.7). Catalysed by phosphoglucomutase: pgm (KYK33_07535); phosphopentomutase: KYK33_03365.
  2-Deoxy-D-ribose 1-phosphate <=> 2-Deoxy-D-ribose 5-phosphate (R02749, EC 5.4.2.7). Catalysed by phosphopentomutase: KYK33_03365.
  2-Deoxy-D-ribose 5-phosphate <=> D-Glyceraldehyde 3-phosphate. 2-Deoxy-D-ribose 5-phosphate <=> D-Glyceraldehyde 3-phosphate + Acetaldehyde (R01066, EC 4.1.2.4). Catalysed by deoxyribose-phosphate aldolase: deoC (KYK33_03355).
  Deoxyribose <=> 2-Deoxy-D-ribose 5-phosphate. 2-Deoxy-D-ribose 5-phosphate + ADP <=> Deoxyribose + ATP (R02750, EC 2.7.1.15). Catalysed by ribokinase: rbsK.

Name of this pathway: Pentose phosphate pathway - Aeromonas rivuli
KEGG pathway ariv00030
Class: Metabolism > Carbohydrate metabolism

[Modules complete in this genome]
  PRPP biosynthesis, ribose-5P => PRPP (M00005)
  Pentose phosphate pathway, non-oxidative phase, fructose-6P => ribose-5P (M00007)
